Organism: Novosphingobium fuchskuhlense. Proteins placed by automatic annotation (unreviewed entries).

Other members. Genes: acpP (AQZ52_08550, A0A117UVK0)

Pathway: KDO(2)-lipid A biosynthesis (glycolipid biosynthesis) in Novosphingobium fuchskuhlense.
